Pathway: Protein export - Sulfitobacter donghicola
KEGG pathway sdo03060
Organism: Sulfitobacter donghicola (Prokaryotes > Bacteria > Alphaproteobacteria > Sulfitobacter)
Projected from a reference pathway through KEGG orthologs, so not all of it need apply to this organism.
Class: Genetic Information Processing > Folding, sorting and degradation

The protein export is the active transport of proteins from the cytoplasm to the exterior of the cell, or to the periplasmic compartment in Gram-negative bacteria. The sec dependent pathway is the general protein export system that transports newly synthesized proteins into or across the cell membrane. The translocation channel is formed from a conserved trimeric membrane protein complex, called the Sec61/SecY complex. The twin-arginine translocation (Tat) pathway is another protein transport system that transports folded proteins in bacteria, archaea, and chloroplasts. Many Tat systems comprise three functionally different membrane proteins, TatA, TatB, and TatC, but TatA and TatE seem to have overlapping functions, with TatA having by far the more important role.

Genes
  SD1155_03585: accessory Sec system protein translocase subunit SecY2 [K03076]
  SD1155_00795: preprotein translocase subunit SecY [K03076]
  SD1155_05425: preprotein translocase subunit SecE [K03073]
  SD1155_06680: preprotein translocase subunit SecG [K03075]
  SD1155_10245: protein translocase subunit SecDF [K12257]
  yajC (SD1155_10250): preprotein translocase subunit YajC [K03210]
  SD1155_03690: hypothetical protein [K03217]
  SD1155_01940: hypothetical protein [K03217]
  SD1155_00160: hypothetical protein [K03217]
  secA2 (SD1155_03605): accessory Sec system translocase SecA2 [K03070; EC 7.4.2.8]
  secA (SD1155_06540): preprotein translocase subunit SecA [K03070; EC 7.4.2.8]
  SD1155_08350: signal recognition particle protein [K03106; EC 3.6.5.4]
  ffs (SD1155_05045): signal recognition particle sRNA large type [K01983]
  SD1155_08340: signal recognition particle-docking protein FtsY [K03110]
  SD1155_01570: twin-arginine translocase TatA/TatE family subunit [K03116]
  tatC (SD1155_01575): twin-arginine translocase subunit TatC [K03118]
  lepB (SD1155_04450): signal peptidase I [K03100; EC 3.4.21.89]
  lepB (SD1155_07195): signal peptidase I [K03100; EC 3.4.21.89]
  lepB (SD1155_07200): signal peptidase I [K03100; EC 3.4.21.89]
  SD1155_08140: lipoprotein signal peptidase [K03101; EC 3.4.23.36]
